Organism: Streptomyces longwoodensis. Proteins placed by automatic annotation (unreviewed entries).

Sub-pathway: (4-hydroxyphenyl)pyruvate from prephenate (NAD(+) route)
Step 1 of 1: prephenate dehydrogenase (EC 1.3.1.12). Genes: AQJ30_18055 (A0A101QVY1)
  prephenate + NAD(+) = 3-(4-hydroxyphenyl)pyruvate + CO2 + NADH [RHEA:13869]

Pathway: L-tyrosine biosynthesis (amino-acid biosynthesis) in Streptomyces longwoodensis.
